Cholesterol metabolism in Paraclostridium bifermentans MHMC 14
Subsystem of AGORA2 Paraclostridium bifermentans MHMC 14, a genome-scale metabolic model of Paraclostridium bifermentans MHMC 14, version 2.01. It holds 4 reactions and 4 genes.
Reactions are grouped by the subsystem they have in other AGORA2 strains.

reaction | equation | compartment | EC | gene rule | PMID
DMATT: Dimethylallyltranstransferase | Dimethylallyl diphosphate + Isopentenyl diphosphate => Geranyl diphosphate + Diphosphate | cytoplasm | 2.5.1.1 | Paraclostridium_bifermentans_MHMC_14__.RAST.CDS.2209 and unknown genes | -
GRTT: Geranyltranstransferase | Geranyl diphosphate + Isopentenyl diphosphate => Farnesyl diphosphate + Diphosphate | cytoplasm | 2.5.1.10 | Paraclostridium_bifermentans_MHMC_14__.RAST.CDS.2209 and unknown genes | -
FRTT: Farnesyltranstransferase | Farnesyl diphosphate + Isopentenyl diphosphate => 2-trans,6-trans,10-trans-geranylgeranyl diphosphate(3-) + Diphosphate | cytoplasm | 2.5.1.29 | Paraclostridium_bifermentans_MHMC_14__.RAST.CDS.2852 | -
FT: Farnesyltranstransferase (Trans, Trans, Cis-Geranylgeranyl Diphosphate-Generating) | Farnesyl diphosphate + Isopentenyl diphosphate => Diphosphate + trans,trans,cis-Geranylgeranyl diphosphate | cytoplasm | 2.5.1.- | Paraclostridium_bifermentans_MHMC_14__.RAST.CDS.199 or Paraclostridium_bifermentans_MHMC_14__.RAST.CDS.2061 | -